Lipopolysaccharide biosynthesis in Duganella alba

Class: Bacterial outer membrane biogenesis. Proteins placed by automatic annotation (unreviewed entries).

Member: 3-deoxy-8-phosphooctulonate synthase (EC 2.5.1.55). Genes: kdsA (GJ697_10460, A0A6L5QEW0)
  D-arabinose 5-phosphate + phosphoenolpyruvate + H2O = 3-deoxy-alpha-D-manno-2-octulosonate-8-phosphate + phosphate [RHEA:14053]
